Organism: Lupinus albus
Source: MapMan bin assignment (PLAZA 5.0)

Genes assigned to this bin (3):
- Lalb_Chr00c24g0406721
- Lalb_Chr08g0236141
- Lalb_Chr23g0273071

MapMan bin: Cellular respiration > tricarboxylic acid cycle > succinate dehydrogenase complex > components > membrane-anchor component SDH4
Identifier: 2.3.6.1.4
Parent bin: Cellular respiration > tricarboxylic acid cycle > succinate dehydrogenase complex > components
